Apoptosis - multiple species - Hippoglossus hippoglossus (Atlantic halibut)
KEGG pathway hhip04215
Organism: Hippoglossus hippoglossus (Atlantic halibut) (Eukaryotes > Animals > Fishes > other Teleostei)
Projected from a reference pathway through KEGG orthologs, so not all of it need apply to this organism.
Class: Cellular Processes > Cell growth and death

Apoptosis is an evolutionarily conserved process used by multicellular organisms to developmentally regulate cell number or to eliminate cells that are potentially detrimental to the organism. The major players are caspases, caspase inhibitors, members of the Bcl-2 family of pro- and anti-apoptotic proteins and adaptors of the Ced-4/APAF-1 type. Mammals, by comparison with Caenorhabditis and Drosophila, exhibit highly complex extrinsic and intrinsic pathways for apoptosis induction. However, recent analyses of whole genome sequences from cnidarians (e.g. Hydra) suggest that the caspase and Bcl-2 families were already highly complex in cnidarians and that Caenorhabditis and Drosophila lost many of the genes involved in apoptosis.

Interactions and regulation (reference wiring, genes placed by orthology)
- Key: -> activation, -| inhibition, => induced expression, =| repressed expression, --- binding, -+- dissociation, ..> indirect effect, -/- lost interaction, ... state change.
- tnfrsf1a -> fadd
- fadd -> casp10/casp8/117778299 [CASP8]
- casp10/casp8/117778299 [CASP8] -> casp7
- bida/117776052 [BCL2L11] -| bcl2b/bcl2l1/117761095 [BCL2L1]
- bcl2b/bcl2l1/117761095 [BCL2L1] -| zgc:153993/117766953 [BAX]
- 117773121 [DIABLO]/117773228 [DIABLO] -| birc2 group (birc2, xiap, birc5a, birc5b)
- birc2 group -| casp9; casp7; casp3a/117768955 [CASP3]/117768956 [CASP3]
- casp9 -> casp7; casp3a/117768955 [CASP3]/117768956 [CASP3]
- 117755592 [HTRA2] -| birc2 group
- septin4b/117774402 [SEPT4] -| birc2 group
- 117754734 [CYC]/117770842 [CYC]/117775126 [CYC] -> apaf1
- apaf1 -> casp9
- mapk8b group (mapk8b, mapk9, mapk10, mapk8a) -> apaf1 (indirect effect)
- birc7 -| casp7
- ngfrb/ngfra/nradd -> fadd

Genes
- apaf1 (117757252): apoptotic protease-activating factor 1 isoform X1 [K02084]
- zgc:153993 (117759448): apoptosis regulator BAX [K02159]
- 117766953: apoptosis regulator BAX [K02159]
- bcl2b (117778459): apoptosis regulator Bcl-2 [K02161]
- 117768955: caspase-3-like [K02187; EC 3.4.22.56]
- 117768956: caspase-3-like isoform X1 [K02187; EC 3.4.22.56]
- casp3a (117770486): caspase-3a [K02187; EC 3.4.22.56]
- fadd (117759449): FAS-associated death domain protein [K02373]
- boka (117760297): Bcl-2-related ovarian killer protein [K02561]
- bokb (117778441): Bcl-2-related ovarian killer protein [K02561]
- ngfrb (117752932): nerve growth factor receptor b [K02583]
- ngfra (117766501): tumor necrosis factor receptor superfamily member 16 [K02583]
- nradd (117777206): tumor necrosis factor receptor superfamily member 16 isoform X1 [K02583]
- tnfrsf1a (117776812): tumor necrosis factor receptor superfamily member 1A [K03158]
- casp7 (117752570): caspase-7 [K04397; EC 3.4.22.60]
- casp10 (117755099): caspase-8 [K04398; EC 3.4.22.61]
- casp8 (117778078): caspase-8 [K04398; EC 3.4.22.61]
- 117778299: caspase-8-like [K04398; EC 3.4.22.61]
- casp9 (117764610): caspase-9 [K04399; EC 3.4.22.62]
- mapk8b (117752542): mitogen-activated protein kinase 8 isoform X1 [K04440; EC 2.7.11.24]
- mapk9 (117769257): mitogen-activated protein kinase 9 [K04440; EC 2.7.11.24]
- mapk10 (117772227): mitogen-activated protein kinase 10 isoform X1 [K04440; EC 2.7.11.24]
- mapk8a (117775780): mitogen-activated protein kinase 8 isoform X1 [K04440; EC 2.7.11.24]
- 117761095: Bcl-2-like 1 (apoptosis regulator Bcl-X) [K04570]
- bcl2l1 (117765073): LOW QUALITY PROTEIN: bcl-2-like protein 1 [K04570]
- xiap (117769083): E3 ubiquitin-protein ligase XIAP [K04725; EC 2.3.2.27]
- bida (117763260): BH3 interacting domain death agonist [K04726]
- becn1 (117752374): beclin-1 [K08334]
- 117755592: serine protease HTRA2, mitochondrial-like [K08669; EC 3.4.21.108]
- birc5a (117752713): baculoviral IAP repeat-containing protein 5a [K08731]
- birc5b (117765022): baculoviral IAP repeat-containing protein 5b [K08731]
- 117754734: cytochrome c [K08738]
- 117770842: cytochrome c [K08738]
- 117775126: cytochrome c [K08738]
- 117773121: diablo [K10522]
- 117773228: diablo [K10522]
- birc6 (117775287): baculoviral IAP repeat-containing protein 6 isoform X1 [K10586; EC 2.3.2.23]
- birc2 (117774164): baculoviral IAP repeat-containing protein 2 [K16060]
- birc7 (117764275): baculoviral IAP repeat-containing protein 7 [K16061]
- 117776052: Bcl-2-like protein 11 [K16341]
- septin4b (117772513): septin 4b isoform X1 [K16943]
- 117774402: septin-5-like isoform X1 [K16943]
